A KEGG organism pathway
Organism: Lysinibacillus xylanilyticus (Prokaryotes > Bacteria > Bacilli > Lysinibacillus)
Derived from the reference map by orthology, which does not show that the pathway is active here.
Only part of this genome's gene assignments is listed here.

Reactions:
Succinate + Quinone => Fumarate + Hydroquinone. Quinone + Succinate <=> Hydroquinone + Fumarate (R02164, EC 1.3.5.1). Catalysed by succinate dehydrogenase flavoprotein subunit: sdhA (ACQCPS_19370).

Other genes on the map:
atpE (ACQCPS_02880): F-type H+-transporting ATPase subunit c [K02110]
atpA (ACQCPS_02895): F-type H+/Na+-transporting ATPase subunit alpha [K02111; EC 7.1.2.2, 7.2.2.1]
atpD (ACQCPS_02905): F-type H+/Na+-transporting ATPase subunit beta [K02112; EC 7.1.2.2, 7.2.2.1]
qoxC (ACQCPS_18950): cytochrome aa3-600 menaquinol oxidase subunit III [K02828; EC 7.1.1.5]
qcrB (ACQCPS_07515): quinol---cytochrome c reductase cytochrome b subunit, bacillus type [K03887; EC 7.1.1.8]

The pathway described above: Oxidative phosphorylation - Lysinibacillus xylanilyticus
KEGG pathway lxn00190
Class: Metabolism > Energy metabolism

Modules complete in this genome:
Cytochrome bc1 complex respiratory unit (M00151)
Cytochrome aa3-600 menaquinol oxidase (M00416)
F-type ATPase, prokaryotes and chloroplasts (M00157)
